One subsystem of AGORA2 Pediococcus acidilactici ERR2221333, a genome-scale metabolic model of Pediococcus acidilactici ERR2221333, version 2.01: 5 reactions and 7 genes.
Reactions are grouped by the subsystem they have in other AGORA2 strains.

- (S)-2-Acetolactate + H+ -> (R)-Acetoin + CO2 in the cytoplasm. acetolactate decarboxylase (EC 4.1.1.5), encoded by ERR2221333.contigs.RAST.CDS.687.
- (R)-Acetoin + CoA + NAD+ <-> Acetaldehyde + Acetyl-CoA + H+ + NADH in the cytoplasm. acetoin dehydrogenase complex (EC 2.3.1.190), encoded by ERR2221333.contigs.RAST.CDS.956 and ERR2221333.contigs.RAST.CDS.954 and ERR2221333.contigs.RAST.CDS.955 and ERR2221333.contigs.RAST.CDS.957.
- R R 2 3 Butanediol + NAD+ <-> (R)-Acetoin + H+ + NADH in the cytoplasm. R R butanediol dehydrogenase (EC 1.1.1.4), encoded by ERR2221333.contigs.RAST.CDS.472.
- H2O + NAD+ + Succinic semialdehyde <-> 2 H+ + NADH + Succinate in the cytoplasm. succinate-semialdehyde dehydrogenase (NAD), reversible (EC 1.2.1.16, 1.2.1.24), encoded by ERR2221333.contigs.RAST.CDS.881.
- H2O + NADP+ + Succinic semialdehyde <-> 2 H+ + NADPH + Succinate in the cytoplasm. succinate-semialdehyde dehydrogenase (NADP), reversible (EC 1.2.1.16), encoded by ERR2221333.contigs.RAST.CDS.881.

Genes: ERR2221333.contigs.RAST.CDS.687, ERR2221333.contigs.RAST.CDS.956, ERR2221333.contigs.RAST.CDS.954, ERR2221333.contigs.RAST.CDS.955, ERR2221333.contigs.RAST.CDS.957, ERR2221333.contigs.RAST.CDS.472, ERR2221333.contigs.RAST.CDS.881

Subsystem: Butanoate metabolism